EMBL GEMs Deinococcus marmoris DSM 12784: Glycerophospholipid metabolism
Organism: Deinococcus marmoris DSM 12784
111 reactions and 18 genes.
The model file names no subsystems; reactions are grouped by the subsystem or pathway that their identifiers have in BiGG, VMH, KEGG or MetaCyc, so a group may be only a fragment of its pathway.

reaction | equation | compartment | EC | gene rule | PMID
Acyl-(acyl carrier protein):phosphate acyltransferase (C12:0) | Dodecanoyl-ACP (n-C12:0ACP) + H+ + Phosphate → Acyl carrier protein + Dodecanoly-phosphate (n-C12:0) | cytosol | - | WP_029483501.1 | -
Acyl-phosphate:glycerol-3-phosphate acyltransferase (C12:0) | Dodecanoly-phosphate (n-C12:0) + Glycerol 3-phosphate → 1-dodecanoyl-sn-glycerol 3-phosphate + H+ + Phosphate | cytosol | - | WP_081845858.1 | -
1-tetradecanoyl-sn-glycerol 3-phosphate O-acyltransferase (n-C12:0) | 1-dodecanoyl-sn-glycerol 3-phosphate + Dodecanoyl-ACP (n-C12:0ACP) → Acyl carrier protein + 1,2-didodecanoyl-sn-glycerol 3-phosphate | cytosol | 2.3.1.51 | WP_081846133.1 | -
CDP-diacylglycerol synthetase (n-C12:0) | CTP + H+ + 1,2-didodecanoyl-sn-glycerol 3-phosphate → CDP-1,2-didodecanoylglycerol + Diphosphate | cytosol | 2.7.7.41 | WP_029480979.1 or WP_081845874.1 | -
Phosphatidylglycerol synthase (n-C12:0) | CDP-1,2-didodecanoylglycerol + Glycerol 3-phosphate → CMP + H+ + Phosphatidylglycerophosphate (didodecanoyl, n-C12:0) | cytosol | 2.7.8.5 | - | -
Acylphosphatase (C12:0) | Dodecanoly-phosphate (n-C12:0) + H2O → Dodecanoate (n-C12:0) + 2 H+ + Phosphate | cytosol | - | WP_029481445.1 | -
2-acyl-glycerophospho-ethanolamine acyltransferase (n-C12:0) | 2-Acyl-sn-glycero-3-phosphoethanolamine (n-C12:0) + ATP + Dodecanoate (n-C12:0) → AMP + Phosphatidylethanolamine (didodecanoyl, n-C12:0) + Diphosphate | cytosol | - | WP_029480038.1 or WP_029480988.1 | -
2-acyl-glycerophospho-glycerol acyltransferase (n-C12:0) | 2-Acyl-sn-glycero-3-phosphoglycerol (n-C12:0) + ATP + Dodecanoate (n-C12:0) → AMP + Phosphatidylglycerol (didodecanoyl, n-C12:0) + Diphosphate | cytosol | - | WP_029480038.1 or WP_029480988.1 | -
Acyl-(acyl carrier protein):phosphate acyltransferase (C14:0) | H+ + Myristoyl-ACP (n-C14:0ACP) + Phosphate → Acyl carrier protein + Tetradecanoyl-phosphate (n-C14:0) | cytosol | - | WP_029483501.1 | -
Acyl-phosphate:glycerol-3-phosphate acyltransferase (C14:0) | Glycerol 3-phosphate + Tetradecanoyl-phosphate (n-C14:0) → 1-tetradecanoyl-sn-glycerol 3-phosphate + H+ + Phosphate | cytosol | - | WP_081845858.1 | -
1-tetradecanoyl-sn-glycerol 3-phosphate O-acyltransferase (n-C14:0) | 1-tetradecanoyl-sn-glycerol 3-phosphate + Myristoyl-ACP (n-C14:0ACP) → Acyl carrier protein + 1,2-ditetradecanoyl-sn-glycerol 3-phosphate | cytosol | 2.3.1.51 | WP_081846133.1 | -
CDP-diacylglycerol synthetase (n-C14:0) | CTP + H+ + 1,2-ditetradecanoyl-sn-glycerol 3-phosphate → CDP-1,2-ditetradecanoylglycerol + Diphosphate | cytosol | 2.7.7.41 | WP_029480979.1 or WP_081845874.1 | -
Phosphatidylglycerol synthase (n-C14:0) | CDP-1,2-ditetradecanoylglycerol + Glycerol 3-phosphate → CMP + H+ + Phosphatidylglycerophosphate (ditetradecanoyl, n-C14:0) | cytosol | - | - | -
Phosphatidylglycerol phosphate phosphatase (n-C14:0) | H2O + Phosphatidylglycerophosphate (ditetradecanoyl, n-C14:0) → Phosphatidylglycerol (ditetradecanoyl, n-C14:0) + Phosphate | cytosol | - | - | -
Acylphosphatase (C14:0) | H2O + Tetradecanoyl-phosphate (n-C14:0) → 2 H+ + Phosphate + Tetradecanoate (n-C14:0) | cytosol | - | WP_029481445.1 | -
2-acyl-glycerophospho-ethanolamine acyltransferase (n-C14:0) | 2-Acyl-sn-glycero-3-phosphoethanolamine (n-C14:0) + ATP + Tetradecanoate (n-C14:0) → AMP + Phosphatidylethanolamine (ditetradecanoyl, n-C14:0) + Diphosphate | cytosol | - | WP_029480038.1 or WP_029480988.1 | -
Acyl-(acyl carrier protein):phosphate acyltransferase (C14:1) | H+ + Phosphate + Cis-tetradec-7-enoyl-[acyl-carrier protein] (n-C14:1) → Acyl carrier protein + Tetradecanoyl-phosphate (n-C14:1) | cytosol | - | WP_029483501.1 | -
Acyl-phosphate:glycerol-3-phosphate acyltransferase (C14:1) | Glycerol 3-phosphate + Tetradecanoyl-phosphate (n-C14:1) → 1-tetradec-7-enoyl-sn-glycerol 3-phosphate + H+ + Phosphate | cytosol | - | WP_081845858.1 | -
1-tetradec-7-enoyl-sn-glycerol 3-phosphate O-acyltransferase (n-C14:1) | 1-tetradec-7-enoyl-sn-glycerol 3-phosphate + Cis-tetradec-7-enoyl-[acyl-carrier protein] (n-C14:1) → Acyl carrier protein + 1,2-ditetradec-7-enoyl-sn-glycerol 3-phosphate | cytosol | 2.3.1.51 | WP_081846133.1 | -
CDP-diacylglycerol synthetase (n-C14:1) | CTP + H+ + 1,2-ditetradec-7-enoyl-sn-glycerol 3-phosphate → CDP-1,2-ditetradec-7-enoylglycerol + Diphosphate | cytosol | 2.7.7.41 | WP_029480979.1 | -
Phosphatidylglycerol synthase (n-C14:1) | CDP-1,2-ditetradec-7-enoylglycerol + Glycerol 3-phosphate → CMP + H+ + Phosphatidylglycerophosphate (ditetradec-7-enoyl, n-C14:1) | cytosol | - | - | -
Phosphatidylglycerol phosphate phosphatase (n-C14:1) | H2O + Phosphatidylglycerophosphate (ditetradec-7-enoyl, n-C14:1) → Phosphatidylglycerol (ditetradec-7-enoyl, n-C14:1) + Phosphate | cytosol | - | - | -
Acylphosphatase (C14:1) | H2O + Tetradecanoyl-phosphate (n-C14:1) → 2 H+ + Phosphate + Tetradecenoate (n-C14:1) | cytosol | - | WP_029481445.1 | -
2-acyl-glycerophospho-ethanolamine acyltransferase (n-C14:1) | 2-Acyl-sn-glycero-3-phosphoethanolamine (n-C14:1) + ATP + Tetradecenoate (n-C14:1) → AMP + Phosphatidylethanolamine (ditetradec-7-enoyl, n-C14:1) + Diphosphate | cytosol | - | WP_029480038.1 or WP_029480988.1 | -
Acyl-(acyl carrier protein):phosphate acyltransferase (C16:0) | H+ + Palmitoyl-ACP (n-C16:0ACP) + Phosphate → Acyl carrier protein + Hexadecanoyl-phosphate (n-C16:0) | cytosol | - | WP_029483501.1 | -
Acyl-phosphate:glycerol-3-phosphate acyltransferase (C16:0) | Glycerol 3-phosphate + Hexadecanoyl-phosphate (n-C16:0) → 1-hexadecanoyl-sn-glycerol 3-phosphate + H+ + Phosphate | cytosol | - | WP_081845858.1 | -
1-hexadecanoyl-sn-glycerol 3-phosphate O-acyltransferase (n-C16:0) | 1-hexadecanoyl-sn-glycerol 3-phosphate + Palmitoyl-ACP (n-C16:0ACP) → Acyl carrier protein + 1,2-dihexadecanoyl-sn-glycerol 3-phosphate | cytosol | 2.3.1.51 | WP_029480391.1 or WP_081846133.1 | -
CDP-diacylglycerol synthetase (n-C16:0) | CTP + H+ + 1,2-dihexadecanoyl-sn-glycerol 3-phosphate → CDP-1,2-dihexadecanoylglycerol + Diphosphate | cytosol | 2.7.7.41 | WP_029480979.1 or WP_081845874.1 | -
CDPPT160 | CDP-1,2-dihexadecanoylglycerol + Myo-Inositol → CMP + H+ + Phosphatidyl 1D myo inositol | cytosol | - | - | -
Phosphatidylserine syntase (n-C16:0) | CDP-1,2-dihexadecanoylglycerol + L-Serine → CMP + H+ + Phosphatidylserine (dihexadecanoyl, n-C16:0) | cytosol | 2.7.8.8 | - | -
Phosphatidylserine decarboxylase (n-C16:0) | H+ + Phosphatidylserine (dihexadecanoyl, n-C16:0) → CO2 + Phosphatidylethanolamine (dihexadecanoyl, n-C16:0) | cytosol | 4.1.1.65 | WP_029482785.1 | -
Acylphosphatase (C16:0) | H2O + Hexadecanoyl-phosphate (n-C16:0) → 2 H+ + Hexadecanoate (n-C16:0) + Phosphate | cytosol | - | WP_029481445.1 | -
2-acyl-glycerophospho-ethanolamine acyltransferase (n-C16:0) | 2-Acyl-sn-glycero-3-phosphoethanolamine (n-C16:0) + ATP + Hexadecanoate (n-C16:0) → AMP + Phosphatidylethanolamine (dihexadecanoyl, n-C16:0) + Diphosphate | cytosol | 2.3.1.40 | WP_029480038.1 or WP_029480988.1 | -
2-acyl-glycerophospho-glycerol acyltransferase (n-C16:0) | 2-Acyl-sn-glycero-3-phosphoglycerol (n-C16:0) + ATP + Hexadecanoate (n-C16:0) → AMP + Phosphatidylglycerol (dihexadecanoyl, n-C16:0) + Diphosphate | cytosol | - | WP_029480038.1 or WP_029480988.1 | -
Acyl-(acyl carrier protein):phosphate acyltransferase (C16:1) | H+ + Cis-hexadec-9-enoyl-[acyl-carrier protein] (n-C16:1) + Phosphate → Acyl carrier protein + Hexadecanoyl-phosphate (n-C16:1) | cytosol | - | WP_029483501.1 | -
Acyl-phosphate:glycerol-3-phosphate acyltransferase (C16:1) | Glycerol 3-phosphate + Hexadecanoyl-phosphate (n-C16:1) → 1-hexadec-9-enoyl-sn-glycerol 3-phosphate + H+ + Phosphate | cytosol | - | WP_081845858.1 | -
1-hexadec-7-enoyl-sn-glycerol 3-phosphate O-acyltransferase (n-C16:1) | 1-hexadec-9-enoyl-sn-glycerol 3-phosphate + Cis-hexadec-9-enoyl-[acyl-carrier protein] (n-C16:1) → Acyl carrier protein + 1,2-dihexadec-9-enoyl-sn-glycerol 3-phosphate | cytosol | 2.3.1.51 | WP_029480391.1 or WP_081846133.1 | -
CDP-diacylglycerol synthetase (n-C16:1) | CTP + H+ + 1,2-dihexadec-9-enoyl-sn-glycerol 3-phosphate → CDP-1,2-dihexadec-9-enoylglycerol + Diphosphate | cytosol | 2.7.7.41 | WP_029480979.1 or WP_081845874.1 | -
Phosphatidylglycerol synthase (n-C16:1) | CDP-1,2-dihexadec-9-enoylglycerol + Glycerol 3-phosphate → CMP + H+ + Phosphatidylglycerophosphate (dihexadec-9-enoyl, n-C16:1) | cytosol | 2.7.8.5 | - | -
Phosphatidylglycerol phosphate phosphatase (n-C16:1) | H2O + Phosphatidylglycerophosphate (dihexadec-9-enoyl, n-C16:1) → Phosphatidylglycerol (dihexadec-9-enoyl, n-C16:1) + Phosphate | cytosol | 3.1.3.27 | - | -
Acylphosphatase (C16:1) | H2O + Hexadecanoyl-phosphate (n-C16:1) → 2 H+ + Hexadecenoate (n-C16:1) + Phosphate | cytosol | - | WP_029481445.1 | -
2-acyl-glycerophospho-ethanolamine acyltransferase (n-C16:1) | 2-Acyl-sn-glycero-3-phosphoethanolamine (n-C16:1) + ATP + Hexadecenoate (n-C16:1) → AMP + Phosphatidylethanolamine (dihexadec-9enoyl, n-C16:1) + Diphosphate | cytosol | - | WP_029480038.1 or WP_029480988.1 | -
Acyl-(acyl carrier protein):phosphate acyltransferase (C18:0) | H+ + Octadecanoyl-ACP (n-C18:0ACP) + Phosphate → Acyl carrier protein + Octadecanoyl-phosphate (n-C18:0) | cytosol | - | WP_029483501.1 | -
Acyl-phosphate:glycerol-3-phosphate acyltransferase (C18:0) | Glycerol 3-phosphate + Octadecanoyl-phosphate (n-C18:0) → 1-octadecanoyl-sn-glycerol 3-phosphate + H+ + Phosphate | cytosol | - | WP_081845858.1 | -
1-octadecanoyl-sn-glycerol 3-phosphate O-acyltransferase (n-C18:0) | 1-octadecanoyl-sn-glycerol 3-phosphate + Octadecanoyl-ACP (n-C18:0ACP) → Acyl carrier protein + 1,2-dioctadecanoyl-sn-glycerol 3-phosphate | cytosol | 2.3.1.51 | WP_029480391.1 or WP_081846133.1 | -
CDP-diacylglycerol synthetase (n-C18:0) | CTP + H+ + 1,2-dioctadecanoyl-sn-glycerol 3-phosphate → CDP-1,2-dioctadecanoylglycerol + Diphosphate | cytosol | 2.7.7.41 | WP_029480979.1 or WP_081845874.1 | -
Phosphatidylglycerol synthase (n-C18:0) | CDP-1,2-dioctadecanoylglycerol + Glycerol 3-phosphate → CMP + H+ + Phosphatidylglycerophosphate (dioctadecanoyl, n-C18:0) | cytosol | 2.7.8.5 | - | -
Phosphatidylglycerol phosphate phosphatase (n-C18:0) | H2O + Phosphatidylglycerophosphate (dioctadecanoyl, n-C18:0) → Phosphatidylglycerol (dioctadecanoyl, n-C18:0) + Phosphate | cytosol | 3.1.3.27 | - | -
Phosphatidylserine syntase (n-C18:0) | CDP-1,2-dioctadecanoylglycerol + L-Serine → CMP + H+ + Phosphatidylserine (dioctadecanoyl, n-C18:0) | cytosol | 2.7.8.8 | - | -
Phosphatidylserine decarboxylase (n-C18:0) | H+ + Phosphatidylserine (dioctadecanoyl, n-C18:0) → CO2 + Phosphatidylethanolamine (dioctadecanoyl, n-C18:0) | cytosol | 4.1.1.65 | WP_029482785.1 | -
Acylphosphatase (C18:0) | H2O + Octadecanoyl-phosphate (n-C18:0) → 2 H+ + Octadecanoate (n-C18:0) + Phosphate | cytosol | - | WP_029481445.1 | -
2-acyl-glycerophospho-ethanolamine acyltransferase (n-C18:0) | 2-Acyl-sn-glycero-3-phosphoethanolamine (n-C18:0) + ATP + Octadecanoate (n-C18:0) → AMP + Phosphatidylethanolamine (dioctadecanoyl, n-C18:0) + Diphosphate | cytosol | 2.3.1.40 | WP_029480038.1 or WP_029480988.1 | -
Acyl-(acyl carrier protein):phosphate acyltransferase (C18:1) | H+ + Cis-octadec-11-enoyl-[acyl-carrier protein] (n-C18:1) + Phosphate → Acyl carrier protein + Octadecanoyl-phosphate (n-C18:1) | cytosol | - | WP_029483501.1 | -
Acyl-phosphate:glycerol-3-phosphate acyltransferase (C18:1) | Glycerol 3-phosphate + Octadecanoyl-phosphate (n-C18:1) → 1-octadec-11-enoyl-sn-glycerol 3-phosphate + H+ + Phosphate | cytosol | - | WP_081845858.1 | -
1-octadec-7-enoyl-sn-glycerol 3-phosphate O-acyltransferase (n-C18:1) | 1-octadec-11-enoyl-sn-glycerol 3-phosphate + Cis-octadec-11-enoyl-[acyl-carrier protein] (n-C18:1) → Acyl carrier protein + 1,2-dioctadec-11-enoyl-sn-glycerol 3-phosphate | cytosol | 2.3.1.51 | WP_029480391.1 or WP_081846133.1 | -
CDP-diacylglycerol synthetase (n-C18:1) | CTP + H+ + 1,2-dioctadec-11-enoyl-sn-glycerol 3-phosphate → CDP-1,2-dioctadec-11-enoylglycerol + Diphosphate | cytosol | 2.7.7.41 | WP_029480979.1 or WP_081845874.1 | -
Phosphatidylglycerol synthase (n-C18:1) | CDP-1,2-dioctadec-11-enoylglycerol + Glycerol 3-phosphate → CMP + H+ + Phosphatidylglycerophosphate (dioctadec-11-enoyl, n-C18:1) | cytosol | 2.7.8.5 | - | -
Phosphatidylglycerol phosphate phosphatase (n-C18:1) | H2O + Phosphatidylglycerophosphate (dioctadec-11-enoyl, n-C18:1) → Phosphatidylglycerol (dioctadec-11-enoyl, n-C18:1) + Phosphate | cytosol | 3.1.3.27 | - | -
Acylphosphatase (C18:1) | H2O + Octadecanoyl-phosphate (n-C18:1) → 2 H+ + Octadecenoate (n-C18:1) + Phosphate | cytosol | - | WP_029481445.1 | -
2-acyl-glycerophospho-ethanolamine acyltransferase (n-C18:1) | 2-Acyl-sn-glycero-3-phosphoethanolamine (n-C18:1) + ATP + Octadecenoate (n-C18:1) → AMP + Phosphatidylethanolamine (dioctadec-11-enoyl, n-C18:1) + Diphosphate | cytosol | - | WP_029480038.1 or WP_029480988.1 | -
Diacylglycerol kinase (n-C12:0) | 1,2-Diacyl-sn-glycerol (didodecanoyl, n-C12:0) + ATP → ADP + H+ + 1,2-didodecanoyl-sn-glycerol 3-phosphate | cytosol | - | WP_029483945.1 or WP_051655135.1 | -
Diacylglycerol kinase (n-C14:1) | 1,2-Diacyl-sn-glycerol (ditetradec-7-enoyl, n-C14:1) + ATP → ADP + H+ + 1,2-ditetradec-7-enoyl-sn-glycerol 3-phosphate | cytosol | - | WP_029483945.1 or WP_051655135.1 | -
Diacylglycerol kinase (n-C16:0) | 1,2-Diacyl-sn-glycerol (dihexadecanoyl, n-C16:0) + ATP → ADP + H+ + 1,2-dihexadecanoyl-sn-glycerol 3-phosphate | cytosol | 2.7.1.107 | WP_029483945.1 or WP_051655135.1 | -
Diacylglycerol kinase (n-C18:0) | 1,2-Diacyl-sn-glycerol (dioctadecanoyl, n-C18:0) + ATP → ADP + H+ + 1,2-dioctadecanoyl-sn-glycerol 3-phosphate | cytosol | - | WP_029483945.1 or WP_051655135.1 | -
Diacylglycerol kinase (n-C18:1) | 1,2-Diacyl-sn-glycerol (dioctadec-11-enoyl, n-C18:1) + ATP → ADP + H+ + 1,2-dioctadec-11-enoyl-sn-glycerol 3-phosphate | cytosol | - | WP_029483945.1 or WP_051655135.1 | -
Glycerophosphodiester phosphodiesterase (Glycerophosphocholine) | Sn-Glycero-3-phosphocholine + H2O → Choline + Glycerol 3-phosphate + H+ | cytosol | 3.1.4.46 | WP_029481532.1 or WP_029482299.1 | -
Glycerol-3-phosphate dehydrogenase (NAD) | Glycerol 3-phosphate + NAD+ ⇌ Dihydroxyacetone phosphate + H+ + NADH | cytosol | 1.1.1.94 | WP_029484835.1 or WP_081845936.1 | -
Glycerophosphodiester phosphodiesterase (Glycerophosphoglycerol) | Glycerophosphoglycerol + H2O → Glycerol + Glycerol 3-phosphate + H+ | cytosol | 3.1.4.46 | WP_029481532.1 or WP_029482299.1 | -
Lysophospholipase L2 (2-acylglycerophosphoethanolamine, n-C16:0) | 2-Acyl-sn-glycero-3-phosphoethanolamine (n-C16:0) + H2O → Sn-Glycero-3-phosphoethanolamine + H+ + Hexadecanoate (n-C16:0) | cytosol | 3.1.1.5 | WP_029484130.1 | -
Glycerophosphodiester phosphodiesterase (Glycerophosphoethanolamine) | Sn-Glycero-3-phosphoethanolamine + H2O → Ethanolamine + Glycerol 3-phosphate + H+ | cytosol | 3.1.4.46 | WP_029481532.1 or WP_029482299.1 | -
Lysophospholipase L2 (2-acylglycerophosphoethanolamine, n-C18:0) | 2-Acyl-sn-glycero-3-phosphoethanolamine (n-C18:0) + H2O → Sn-Glycero-3-phosphoethanolamine + H+ + Octadecanoate (n-C18:0) | cytosol | 3.1.1.5 | WP_029484130.1 | -
Phosphatidate phosphatase (periplasmic, n-C12:0) | H2O + 1,2-didodecanoyl-sn-glycerol 3-phosphate → 1,2-Diacyl-sn-glycerol (didodecanoyl, n-C12:0) + Phosphate | periplasm | - | - | -
Phosphatidate phosphatase (periplasmic, n-C16:0) | H2O + 1,2-dihexadecanoyl-sn-glycerol 3-phosphate → 1,2-Diacyl-sn-glycerol (dihexadecanoyl, n-C16:0) + Phosphate | periplasm | 3.1.3.4 | - | -
Phosphatidylglycerol phosphate phosphatase (periplasm, n-C14:0) | H2O + Phosphatidylglycerophosphate (didodecanoyl, n-C12:0) → Phosphatidylglycerol (didodecanoyl, n-C12:0) + Phosphate | periplasm | 3.1.3.27 | - | -
Phospholipase A1 (phosphatidylglycerol, n-C12:0) (periplasm) | H2O + Phosphatidylglycerol (didodecanoyl, n-C12:0) → 2-Acyl-sn-glycero-3-phosphoglycerol (n-C12:0) + Dodecanoate (n-C12:0) + H+ | periplasm | - | - | -
Phospholipase A2 (phosphatidylglycerol, n-C12:0) (periplasm) | H2O + Phosphatidylglycerol (didodecanoyl, n-C12:0) → 1-Acyl-sn-glycero-3-phosphoglycerol (n-C12:0) + Dodecanoate (n-C12:0) + H+ | periplasm | - | - | -
Lysophospholipase L1 (2-acylglycerophosphoglycerol, n-C12:0) (periplasm) | 1-Acyl-sn-glycero-3-phosphoglycerol (n-C12:0) + H2O → Dodecanoate (n-C12:0) + Glycerophosphoglycerol + H+ | periplasm | - | - | -
Phosphatidylglycerol phosphate phosphatase (periplasm, n-C14:0) | H2O + Phosphatidylglycerophosphate (ditetradecanoyl, n-C14:0) → Phosphatidylglycerol (ditetradecanoyl, n-C14:0) + Phosphate | periplasm | - | - | -
Cardiolipin synthase (periplasmic, n-C14:0) | 2 Phosphatidylglycerol (ditetradecanoyl, n-C14:0) ⇌ Cardiolipin (tetratetradecanoyl, n-C14:0) + Glycerol | periplasm | - | WP_081845894.1 | -
Cardiolipin hydrolase (periplasm, n-C14:0) | Cardiolipin (tetratetradecanoyl, n-C14:0) + H2O → H+ + 1,2-ditetradecanoyl-sn-glycerol 3-phosphate + Phosphatidylglycerol (ditetradecanoyl, n-C14:0) | periplasm | - | - | -
Phospholipase A2 (phosphatidate, n-C14:0) (periplasm) | H2O + 1,2-ditetradecanoyl-sn-glycerol 3-phosphate → 1-tetradecanoyl-sn-glycerol 3-phosphate + H+ + Tetradecanoate (n-C14:0) | periplasm | 3.1.1.4 | - | -
Lysophospholipase L1 (2-acylglycerophosphotidate, n-C14:0) (periplasm) | 1-tetradecanoyl-sn-glycerol 3-phosphate + H2O → Glycerol 3-phosphate + H+ + Tetradecanoate (n-C14:0) | periplasm | 3.1.1.5 | - | -
Cardiolipin synthase (periplasmic, n-C14:1) | 2 Phosphatidylglycerol (ditetradec-7-enoyl, n-C14:1) ⇌ Cardiolipin (tetratetradec-7-enoyl, n-C14:1) + Glycerol | periplasm | - | WP_081845894.1 | -
Cardiolipin hydrolase (periplasm, n-C14:1) | Cardiolipin (tetratetradec-7-enoyl, n-C14:1) + H2O → H+ + 1,2-ditetradec-7-enoyl-sn-glycerol 3-phosphate + Phosphatidylglycerol (ditetradec-7-enoyl, n-C14:1) | periplasm | - | - | -
Phosphatidate phosphatase (periplasmic, n-C14:1) | H2O + 1,2-ditetradec-7-enoyl-sn-glycerol 3-phosphate → 1,2-Diacyl-sn-glycerol (ditetradec-7-enoyl, n-C14:1) + Phosphate | periplasm | - | - | -
Phospholipase A2 (phosphatidate, n-C14:1) (periplasm) | H2O + 1,2-ditetradec-7-enoyl-sn-glycerol 3-phosphate → 1-tetradec-7-enoyl-sn-glycerol 3-phosphate + H+ + Tetradecenoate (n-C14:1) | periplasm | 3.1.1.4 | - | -
Lysophospholipase L1 (2-acylglycerophosphotidate, n-C14:1) (periplasm) | 1-tetradec-7-enoyl-sn-glycerol 3-phosphate + H2O → Glycerol 3-phosphate + H+ + Tetradecenoate (n-C14:1) | periplasm | 3.1.1.5 | - | -
Cardiolipin synthase (periplasmic, n-C16:1) | 2 Phosphatidylglycerol (dihexadec-9-enoyl, n-C16:1) ⇌ Cardiolipin (tetrahexadec-9-enoyl, n-C16:1) + Glycerol | periplasm | - | WP_081845894.1 | -
Cardiolipin hydrolase (periplasm, n-C16:1) | Cardiolipin (tetrahexadec-9-enoyl, n-C16:1) + H2O → H+ + 1,2-dihexadec-9-enoyl-sn-glycerol 3-phosphate + Phosphatidylglycerol (dihexadec-9-enoyl, n-C16:1) | periplasm | - | - | -
Phospholipase A2 (phosphatidate, n-C16:1) (periplasm) | H2O + 1,2-dihexadec-9-enoyl-sn-glycerol 3-phosphate → 1-hexadec-9-enoyl-sn-glycerol 3-phosphate + H+ + Hexadecenoate (n-C16:1) | periplasm | - | - | -
Lysophospholipase L1 (2-acylglycerophosphotidate, n-C16:1) (periplasm) | 1-hexadec-9-enoyl-sn-glycerol 3-phosphate + H2O → Glycerol 3-phosphate + H+ + Hexadecenoate (n-C16:1) | periplasm | - | - | -
Cardiolipin synthase (periplasmic, n-C18:0) | 2 Phosphatidylglycerol (dioctadecanoyl, n-C18:0) ⇌ Cardiolipin (tetraoctadecanoyl, n-C18:0) + Glycerol | periplasm | - | WP_081845894.1 | -
Cardiolipin hydrolase (periplasm, n-C18:0) | Cardiolipin (tetraoctadecanoyl, n-C18:0) + H2O → H+ + 1,2-dioctadecanoyl-sn-glycerol 3-phosphate + Phosphatidylglycerol (dioctadecanoyl, n-C18:0) | periplasm | - | - | -
Phosphatidate phosphatase (periplasmic, n-C18:0) | H2O + 1,2-dioctadecanoyl-sn-glycerol 3-phosphate → 1,2-Diacyl-sn-glycerol (dioctadecanoyl, n-C18:0) + Phosphate | periplasm | - | - | -
Cardiolipin synthase (periplasmic, n-C18:1) | 2 Phosphatidylglycerol (dioctadec-11-enoyl, n-C18:1) ⇌ Cardiolipin (tetraoctadec-11-enoyl, n-C18:1) + Glycerol | periplasm | - | WP_081845894.1 | -
Cardiolipin hydrolase (periplasm, n-C18:1) | Cardiolipin (tetraoctadec-11-enoyl, n-C18:1) + H2O → H+ + 1,2-dioctadec-11-enoyl-sn-glycerol 3-phosphate + Phosphatidylglycerol (dioctadec-11-enoyl, n-C18:1) | periplasm | - | - | -
Phosphatidate phosphatase (periplasmic, n-C18:1) | H2O + 1,2-dioctadec-11-enoyl-sn-glycerol 3-phosphate → 1,2-Diacyl-sn-glycerol (dioctadec-11-enoyl, n-C18:1) + Phosphate | periplasm | - | - | -
Phospholipase A2 (phosphatidate, n-C18:1) (periplasm) | H2O + 1,2-dioctadec-11-enoyl-sn-glycerol 3-phosphate → 1-octadec-11-enoyl-sn-glycerol 3-phosphate + H+ + Octadecenoate (n-C18:1) | periplasm | - | - | -
Lysophospholipase L1 (2-acylglycerophosphotidate, n-C18:1) (periplasm) | 1-octadec-11-enoyl-sn-glycerol 3-phosphate + H2O → Glycerol 3-phosphate + H+ + Octadecenoate (n-C18:1) | periplasm | - | - | -
Phosphatidylglycerol phosphate phosphatase (periplasm, n-C14:1) | H2O + Phosphatidylglycerophosphate (ditetradec-7-enoyl, n-C14:1) → Phosphatidylglycerol (ditetradec-7-enoyl, n-C14:1) + Phosphate | periplasm | - | - | -
Phosphatidylglycerol phosphate phosphatase (periplasm, n-C16:1) | H2O + Phosphatidylglycerophosphate (dihexadec-9-enoyl, n-C16:1) → Phosphatidylglycerol (dihexadec-9-enoyl, n-C16:1) + Phosphate | periplasm | 3.1.3.27 | - | -
Phosphatidylglycerol phosphate phosphatase (periplasm, n-C18:0) | H2O + Phosphatidylglycerophosphate (dioctadecanoyl, n-C18:0) → Phosphatidylglycerol (dioctadecanoyl, n-C18:0) + Phosphate | periplasm | 3.1.3.27 | - | -
Phosphatidylglycerol phosphate phosphatase (periplasm, n-C18:1) | H2O + Phosphatidylglycerophosphate (dioctadec-11-enoyl, n-C18:1) → Phosphatidylglycerol (dioctadec-11-enoyl, n-C18:1) + Phosphate | periplasm | 3.1.3.27 | - | -
Phospholipase A1 (phosphatidylethanolamine, n-C12:0) (periplasm) | H2O + Phosphatidylethanolamine (didodecanoyl, n-C12:0) → 2-Acyl-sn-glycero-3-phosphoethanolamine (n-C12:0) + Dodecanoate (n-C12:0) + H+ | periplasm | - | - | -
Phospholipase A1 (phosphatidylethanolamine, n-C14:0) (periplasm) | H2O + Phosphatidylethanolamine (ditetradecanoyl, n-C14:0) → 2-Acyl-sn-glycero-3-phosphoethanolamine (n-C14:0) + H+ + Tetradecanoate (n-C14:0) | periplasm | - | - | -
Phospholipase A1 (phosphatidylethanolamine, n-C14:1) (periplasm) | H2O + Phosphatidylethanolamine (ditetradec-7-enoyl, n-C14:1) → 2-Acyl-sn-glycero-3-phosphoethanolamine (n-C14:1) + H+ + Tetradecenoate (n-C14:1) | periplasm | - | - | -
Phospholipase A1 (phosphatidylethanolamine, n-C16:0) (periplasm) | H2O + Phosphatidylethanolamine (dihexadecanoyl, n-C16:0) → 2-Acyl-sn-glycero-3-phosphoethanolamine (n-C16:0) + H+ + Hexadecanoate (n-C16:0) | periplasm | 3.1.1.32 | - | -
Phospholipase A1 (phosphatidylethanolamine, n-C16:1) (periplasm) | H2O + Phosphatidylethanolamine (dihexadec-9enoyl, n-C16:1) → 2-Acyl-sn-glycero-3-phosphoethanolamine (n-C16:1) + H+ + Hexadecenoate (n-C16:1) | periplasm | - | - | -
Phospholipase A1 (phosphatidylethanolamine, n-C18:0) (periplasm) | H2O + Phosphatidylethanolamine (dioctadecanoyl, n-C18:0) → 2-Acyl-sn-glycero-3-phosphoethanolamine (n-C18:0) + H+ + Octadecanoate (n-C18:0) | periplasm | 3.1.1.32 | - | -
Phospholipase A1 (phosphatidylethanolamine, n-C18:1) (periplasm) | H2O + Phosphatidylethanolamine (dioctadec-11-enoyl, n-C18:1) → 2-Acyl-sn-glycero-3-phosphoethanolamine (n-C18:1) + H+ + Octadecenoate (n-C18:1) | periplasm | - | - | -
Phospholipase A1 (phosphatidylglycerol, n-C16:0) (periplasm) | H2O + Phosphatidylglycerol (dihexadecanoyl, n-C16:0) → 2-Acyl-sn-glycero-3-phosphoglycerol (n-C16:0) + H+ + Hexadecanoate (n-C16:0) | periplasm | - | - | -